Homologous recombination - Edwardsiella ictaluri
KEGG pathway eic03440
Organism: Edwardsiella ictaluri (Prokaryotes > Bacteria > Enterobacteria > Edwardsiella)
Genes are placed on KEGG's reference pathway by orthology. The organism may not use every step.
Class: Genetic Information Processing > Replication and repair

Genes:
* NT01EI_3340: single-stranded-DNA-specific exonuclease RecJ, putative [K07462; EC 3.1.-.-]
* NT01EI_3536: single-stranded DNA-binding protein, putative [K03111]
* NT01EI_0003: DNA replication and repair protein RecF, putative [K03629]
* NT01EI_3030: DNA repair protein RecO, putative [K03584]
* NT01EI_1110: recombination protein RecR, putative [K06187]
* NT01EI_3241: protein RecA, putative [K03553]
* NT01EI_3873: DNA polymerase I, putative [K02335; EC 2.7.7.7]
* NT01EI_1598: holliday junction DNA helicase RuvA, putative [K03550]
* NT01EI_1599: holliday junction DNA helicase RuvB, putative [K03551; EC 5.6.2.4]
* NT01EI_1597: crossover junction endodeoxyribonuclease RuvC, putative [K01159; EC 3.1.21.10]
* NT01EI_0030: ATP-dependent DNA helicase RecG, putative [K03655; EC 5.6.2.4]
* NT01EI_0351: Divergent AAA domain protein [K03655; EC 5.6.2.4]
* NT01EI_0808: exodeoxyribonuclease V, beta subunit, putative [K03582; EC 3.1.11.5]
* NT01EI_0806: exodeoxyribonuclease V, gamma subunit, putative [K03583; EC 3.1.11.5]
* NT01EI_0809: exodeoxyribonuclease V, alpha subunit, putative [K03581; EC 3.1.11.5]
* NT01EI_0854: DNA polymerase III, subunit alpha, putative [K02337; EC 2.7.7.7]
* NT01EI_0002: DNA polymerase III, beta subunit, putative [K02338; EC 2.7.7.7]
* NT01EI_1108: DNA polymerase III subunit tau, putative [K02343; EC 2.7.7.7]
* NT01EI_2938: DNA polymerase III, delta subunit, putative [K02340; EC 2.7.7.7]
* NT01EI_2363: DNA polymerase III subunit delta', putative [K02341; EC 2.7.7.7]
* NT01EI_3193: DNA polymerase III, epsilon subunit, putative [K02342; EC 2.7.7.7]
* NT01EI_1700: DNA polymerase III, theta subunit [K02345; EC 2.7.7.7]
* NT01EI_3456: DNA polymerase III, subunit chi, putative [K02339; EC 2.7.7.7]
* NT01EI_0552: DNA polymerase III, psi subunit, putative [K02344; EC 2.7.7.7]
* NT01EI_3802: primosomal protein N', putative [K04066; EC 5.6.2.4]
* NT01EI_1105: Primosomal replication protein PriB and PriC [K04067]
